Organism: Erigeron canadensis
Source: MapMan bin assignment (PLAZA 5.0)

Component (1):
ECA240G1160

Component (1):
ECA240G2408

MapMan bin: Chromatin organisation > DNA methylation > RNA-independent DNA methylation > BRAT1-BRP1 anti-silencing regulator complex
Identifier: 12.5.2.6
Parent bin: Chromatin organisation > DNA methylation > RNA-independent DNA methylation
Child terms with annotated genes: Chromatin organisation > DNA methylation > RNA-independent DNA methylation > BRAT1-BRP1 anti-silencing regulator complex > component BRAT1 (1); Chromatin organisation > DNA methylation > RNA-independent DNA methylation > BRAT1-BRP1 anti-silencing regulator complex > component BRP1 (1)
